A KEGG organism pathway
Organism: Mycobacterium lepromatosis (Prokaryotes > Bacteria > Actinomycetota > Mycobacterium)
Projected from a reference pathway through KEGG orthologs, so not all of it need apply to this organism.

[Reaction sequence 1]
1. D-Glucose 1-phosphate => dTDP-glucose. dTTP + D-Glucose 1-phosphate <=> Diphosphate + dTDP-glucose (R02328, EC 2.7.7.24). Catalysed by glucose-1-phosphate thymidylyltransferase: rfbA (MLPF_2761).
2. dTDP-glucose => dTDP-4-oxo-6-deoxy-D-glucose. dTDP-glucose <=> dTDP-4-oxo-6-deoxy-D-glucose + H2O (R06513, EC 4.2.1.46). Catalysed by dTDP-glucose 4,6-dehydratase: rmlB (MLPF_3277).
3. dTDP-4-oxo-6-deoxy-D-glucose <=> dTDP-4-dehydro-beta-L-rhamnose (R06514, EC 5.1.3.13). Catalysed by dTDP-4-dehydrorhamnose 3,5-epimerase: rfbC (MLPF_3276).
4. dTDP-4-dehydro-beta-L-rhamnose => dTDP-L-rhamnose. dTDP-L-rhamnose + NADP+ <=> dTDP-4-dehydro-beta-L-rhamnose + NADPH + H+ (R02777, EC 1.1.1.133). Catalysed by dTDP-4-dehydrorhamnose reductase: rfbD (MLPF_1187).

[Further reactions]
  D-Glucose 1-phosphate <=> UDP-glucose. UTP + D-Glucose 1-phosphate <=> Diphosphate + UDP-glucose (R00289, EC 2.7.7.9). Catalysed by UTP--glucose-1-phosphate uridylyltransferase: galU (MLPF_0257).
  N-Acetyl-alpha-D-glucosamine 1-phosphate => UDP-N-acetyl-alpha-D-glucosamine. UTP + N-Acetyl-alpha-D-glucosamine 1-phosphate <=> Diphosphate + UDP-N-acetyl-alpha-D-glucosamine (R00416, EC 2.7.7.23). Catalysed by bifunctional UDP-N-acetylglucosamine pyrophosphorylase / glucosamine-1-phosphate N-acetyltransferase: glmU (MLPF_0336).

[Other genes on the map]
  galE (MLPF_0281): UDP-glucose 4-epimerase [K01784; EC 5.1.3.2]
  galE (MLPF_0433): glucose epimerase/dehydratase [K01784; EC 5.1.3.2]
  glf (MLPF_0108): UDP-galactopyranose mutase [K01854; EC 5.4.99.9]
  manA (MLPF_1201): mannose-6-phosphate isomerase, class I [K01809; EC 5.3.1.8]
  manB (MLPF_1142): phosphomannomutase [K01840; EC 5.4.2.8]
  manB (MLPF_1199): phosphomannomutase/phosphoglucomutase [K01840; EC 5.4.2.8]

This pathway is O-Antigen nucleotide sugar biosynthesis - Mycobacterium lepromatosis.
KEGG pathway mlm00541
Class: Metabolism > Glycan biosynthesis and metabolism

[Modules complete in this genome]
  dTDP-L-Rha biosynthesis, Glc-1P => dTDP-L-Rha (M00793)
